Glycolysis / Gluconeogenesis in Geodermatophilus pulveris DSM 46839
Subsystem of EMBL GEMs Geodermatophilus pulveris DSM 46839, a genome-scale metabolic model of Geodermatophilus pulveris DSM 46839. It holds 22 reactions and 33 genes.
The model file names no subsystems; reactions are grouped by the subsystem or pathway that their identifiers have in BiGG, VMH, KEGG or MetaCyc, so a group may be only a fragment of its pathway.

reaction | equation | compartment | EC | gene rule | PMID
Alcohol dehydrogenase (ethanol, NADP) | Ethanol + NADP+ <-> Acetaldehyde + H+ + NADPH | cytosol | 1.1.1.1, 1.1.1.184, 1.1.1.2 | WP_089304697.1 or WP_089305342.1 | -
Enolase | D-Glycerate 2-phosphate <-> H2O + Phosphoenolpyruvate | cytosol | 4.2.1.11 | WP_089306348.1 | -
Pyruvate kinase | ADP + H+ + Phosphoenolpyruvate -> ATP + Pyruvate | cytosol | 2.7.1.40 | WP_089305560.1 | -
L-lactate dehydrogenase | L-Lactate + NAD+ <-> H+ + NADH + Pyruvate | cytosol | 1.1.1.27 | WP_089306137.1 | -
Pyruvate dehydrogenase | CoA + NAD+ + Pyruvate -> Acetyl-CoA + CO2 + NADH | cytosol | 2.3.1.12 | WP_089305373.1 and WP_089305440.1 and WP_089307144.1 | -
Phosphoenolpyruvate synthase | ATP + H2O + Pyruvate -> AMP + 2 H+ + Phosphoenolpyruvate + Phosphate | cytosol | 2.7.9.2 | WP_089304287.1 | -
Fructose-bisphosphate aldolase | D-Fructose 1,6-bisphosphate <-> Dihydroxyacetone phosphate + Glyceraldehyde 3-phosphate | cytosol | 4.1.2.13 | WP_089306862.1 | -
Triose-phosphate isomerase | Dihydroxyacetone phosphate <-> Glyceraldehyde 3-phosphate | cytosol | 5.3.1.1 | WP_089304732.1 | -
Fructose 6-phosphate aldolase | D-Fructose 6-phosphate <-> Dihydroxyacetone + Glyceraldehyde 3-phosphate | cytosol | 4.1.2 | - | -
Glyceraldehyde-3-phosphate dehydrogenase | Glyceraldehyde 3-phosphate + NAD+ + Phosphate <-> 3-Phospho-D-glyceroyl phosphate + H+ + NADH | cytosol | 1.2.1.59 | WP_089304734.1 | -
Phosphoglycerate kinase | 3-Phospho-D-glycerate + ATP <-> 3-Phospho-D-glyceroyl phosphate + ADP | cytosol | 2.7.2.3 | WP_089304733.1 | -
Fructose-bisphosphatase | D-Fructose 1,6-bisphosphate + H2O -> D-Fructose 6-phosphate + Phosphate | cytosol | 3.1.3.11 | WP_089303960.1 or WP_089305246.1 | -
Glucose-6-phosphate isomerase | D-Glucose 6-phosphate <-> D-Fructose 6-phosphate | cytosol | 5.3.1.9 | WP_089304614.1 | -
Glycine-cleavage complex | NAD+ + Dihydrolipolprotein -> H+ + NADH + Lipoylprotein | cytosol | 1.8.1.4 | WP_089303833.1 and WP_089305298.1 | -
Hexokinase (D-glucose:ATP) | ATP + D-Glucose -> ADP + D-Glucose 6-phosphate + H+ | cytosol | 2.7.1.2 | WP_089305472.1 or WP_089307043.1 or WP_089307488.1 | -
PEPCK re | GTP + Oxaloacetate -> CO2 + GDP + Phosphoenolpyruvate | cytosol | 4.1.1.32 | WP_089306795.1 | -
Phosphoglycerate mutase | D-Glycerate 2-phosphate <-> 3-Phospho-D-glycerate | cytosol | 5.4.2.12 | WP_089303644.1 or WP_089305382.1 or WP_089305646.1 or WP_089307091.1 | -
1,4-alpha-glucan branching enzyme (glycogen -> bglycogen) | Glycogen -> Branching glycogen | cytosol | 2.4.1.18 | WP_089304041.1 | -
Glycogen debranching enzyme (bglycogen -> glycogen) | Branching glycogen -> Glycogen | cytosol | 2.4.1.18 | WP_089304046.1 or WP_089304752.1 | -
Glycogen phosphorylase | Glycogen + Phosphate -> D-Glucose 1-phosphate | cytosol | - | WP_089304041.1 or WP_089304044.1 | -
Glucose-1-phosphate adenylyltransferase | ATP + D-Glucose 1-phosphate + H+ -> ADPglucose + Diphosphate | cytosol | 2.7.7.27 | WP_089304949.1 or WP_089305959.1 or WP_089306397.1 | -
Glycogen synthase (ADPGlc) | ADPglucose -> ADP + Glycogen + H+ | cytosol | 2.4.1.21 | - | -